Pathway: Galactose metabolism - Micromonospora cathayae
KEGG pathway mcay00052
Organism: Micromonospora cathayae (Prokaryotes > Bacteria > Actinomycetota > Micromonospora)
Projected from a reference pathway through KEGG orthologs, so not all of it need apply to this organism.
Only part of this genome's gene assignments is listed here.
Class: Metabolism > Carbohydrate metabolism

## Galactose degradation, Leloir pathway, galactose => alpha-D-glucose-1P (module M00632, complete in this genome)
(1) D-Galactose <=> alpha-D-Galactose (R10619, EC 5.1.3.3). Catalysed by aldose 1-epimerase: PVK37_08750.
(2) alpha-D-Galactose => alpha-D-Galactose 1-phosphate. ATP + alpha-D-Galactose <=> ADP + alpha-D-Galactose 1-phosphate (R01092, EC 2.7.1.6). Catalysed by galactokinase: galK (PVK37_10290).
(3) alpha-D-Galactose 1-phosphate + UDP-glucose <=> UDP-alpha-D-galactose + D-Glucose 1-phosphate. UDP-glucose + alpha-D-Galactose 1-phosphate <=> D-Glucose 1-phosphate + UDP-alpha-D-galactose (R00955, EC 2.7.7.12). Catalysed by UDPglucose--hexose-1-phosphate uridylyltransferase: galT (PVK37_01820).
(4) UDP-alpha-D-galactose <=> UDP-glucose. Reaction R00291.

## Further reactions
D-Galactonate => 2-Dehydro-3-deoxy-D-galactonate. D-Galactonate <=> 2-Dehydro-3-deoxy-D-galactonate + H2O (R03033, EC 4.2.1.6). Catalysed by galactonate dehydratase: PVK37_21000, PVK37_25880.
D-Galactose <=> D-Tagatose (R13545, EC 5.3.1.4). Catalysed by L-arabinose isomerase: araA (PVK37_23465).
alpha-D-Glucose <=> alpha-D-Glucose 6-phosphate. ATP + alpha-D-Glucose <=> ADP + alpha-D-Glucose 6-phosphate (R01786, EC 2.7.1.2). Catalysed by glucokinase: PVK37_28875.
Galactan => D-Galactose. Galactan + H2O <=> D-Galactose + Galactan (R01105, EC 3.2.1.23). Catalysed by beta-galactosidase: PVK37_23180.
Sucrose => D-Glucose + D-Fructose. Sucrose + H2O <=> D-Fructose + D-Glucose (R00801, EC 3.2.1.20). Catalysed by alpha-glucosidase: PVK37_00315, PVK37_20315.
D-Glucose 1-phosphate <=> alpha-D-Glucose 6-phosphate (R00959, EC 5.4.2.2). Catalysed by phosphoglucomutase: pgm (PVK37_16270).

## Modules complete in this genome
Galactose degradation, Leloir pathway, galactose => alpha-D-glucose-1P (M00632)
UDP-Gal biosynthesis, Gal => UDP-Gal (M00554)
